L-threonine biosynthesis in Gossypium darwinii

Class: Amino-acid biosynthesis. Proteins placed by automatic annotation (unreviewed entries).

Sub-pathway: L-threonine from L-aspartate
Step 1 of 5: aspartate kinase (EC 2.7.2.4). Genes: ES288_D09G000700v1 (A0A5D2B9G0), ES288_D07G283600v1 (A0A5D2C1A9), ES288_A09G001900v1 (A0A5D2F3S2), ES288_A07G272500v1 (A0A5D2G228)
  L-aspartate + ATP = 4-phospho-L-aspartate + ADP [RHEA:23776]
Step 1 of 5: aspartate kinase (EC 2.7.2.4); homoserine dehydrogenase (EC 1.1.1.3). Genes: ES288_D08G287900v1 (A0A5D2BPB2), ES288_A08G273600v1 (A0A5D2FPR8)
  L-aspartate + ATP = 4-phospho-L-aspartate + ADP [RHEA:23776]
  L-homoserine + NADP(+) = L-aspartate 4-semialdehyde + NADPH + H(+) [RHEA:15761]
Step 2 of 5: aspartate-semialdehyde dehydrogenase (EC 1.2.1.11). Genes: ES288_D13G030500v1 (A0A5D1ZXB2), ES288_D12G185700v1 (A0A5D2A9I8), ES288_A13G026400v1 (A0A5D2DVR0), ES288_A12G179600v1 (A0A5D2EBA1)
  L-aspartate 4-semialdehyde + phosphate + NADP(+) = 4-phospho-L-aspartate + NADPH + H(+) [RHEA:24284]
Step 3 of 5: homoserine dehydrogenase (EC 1.1.1.3). Genes: ES288_D03G167500v1 (A0A5D2D8U4), ES288_A03G048600v1 (A0A5D2H0J7)
  L-homoserine + NADP(+) = L-aspartate 4-semialdehyde + NADPH + H(+) [RHEA:15761]
Step 4 of 5: homoserine kinase (EC 2.7.1.39). Genes: ES288_D02G238700v1 (A0A5D2DHW6), ES288_A03G209300v1 (A0A5D2H8W8)
  L-homoserine + ATP = O-phospho-L-homoserine + ADP + H(+) [RHEA:13985]
Step 5 of 5: threonine synthase (EC 4.2.3.1). Genes: ES288_D06G091700v1 (A0A5D2C8I9), ES288_A10G065400v1 (A0A5D2EW04), ES288_A05G033900v1 (A0A5D2GDL9)
  O-phospho-L-homoserine + H2O = L-threonine + phosphate [RHEA:10840]

Not placed at a step:
Other members. Genes: ES288_D05G035900v1 (A0A5D2CDW7)
